Path2Models BMID000000141986: Starch and sucrose metabolism
Organism: Entamoeba histolytica HM-1:IMSS
20 reactions and 20 genes.
The model assigns no subsystems; reactions are grouped by the KEGG pathway of their KEGG reaction, so a group may be only a fragment of its pathway. Arrows are two-way because the pipeline did not curate directions.

1. alpha-D-Glucose 6-phosphate ketol-isomerase, EC 5.3.1.9
   beta-D-fructofuranose 6-phosphate(2-) ⇌ alpha-D-glucose 6-phosphate(2-)  (intracellular)
   Genes: EHI_047730

2. alpha-D-Glucose 1-phosphate 1,6-phosphomutase, EC 5.4.2.10, 5.4.2.2, 5.4.2.5, 5.4.2.6, 5.4.2.8
   alpha-D-glucose 6-phosphate(2-) ⇌ alpha-D-glucose 1-phosphate(2-)  (intracellular)
   Genes: EHI_110120 or EHI_185280

3. UTP:alpha-D-glucose-1-phosphate uridylyltransferase, EC 2.7.7.9
   H(+) + diphosphate(3-) + UDP-D-glucose(2-) ⇌ H(+) + UTP (3-) + alpha-D-glucose 1-phosphate(2-)  (intracellular)
   Genes: EHI_000440

4. 1,4-alpha-D-Glucan:orthophosphate alpha-D-glucosyltransferase, EC 2.4.1.1
   linear maltodextrin + alpha-D-glucose 1-phosphate(2-) ⇌ starch + phosphate  (intracellular)
   Genes: EHI_096830

5. Dextrin 6-alpha-D-glucanohydrolase, EC 3.2.1.33
   linear maltodextrin + alpha-D-glucose ⇌ starch + H2O  (intracellular)
   Genes: EHI_098360

6. 1,4-alpha-D-Glucan:1,4-alpha-D-glucan 6-alpha-D-(1,4-alpha-D-glucano)-transferase, EC 2.4.1.18
   linear maltodextrin ⇌ starch  (intracellular)
   Genes: EHI_106090

7. 1,4-alpha-D-Glucan maltohydrolase, EC 3.2.1.2
   maltose + linear maltodextrin ⇌ starch  (intracellular)
   Genes: EHI_009020 or EHI_035700 or EHI_049700 or EHI_148800

8. 1,4-alpha-D-Glucan glucanohydrolase, EC 3.2.1.1
   starch ⇌ starch + H2O  (intracellular)
   Genes: EHI_152880

9. 1,4-alpha-D-Glucan glucohydrolase, EC 3.2.1.10, 3.2.1.3
   starch + H2O ⇌ starch + alpha-D-glucose  (intracellular)
   Genes: EHI_130690

10. ATP:alpha-D-glucose 6-phosphotransferase, EC 2.7.1.1, 2.7.1.2
   H(+) + alpha-D-glucose 6-phosphate(2-) + ADP ⇌ ATP + alpha-D-glucose  (intracellular)
   Genes: EHI_098290 or EHI_098560

11. sucrose alpha-glucohydrolase, EC 3.2.1.20, 3.2.1.21, 3.2.1.22, 3.2.1.26, 3.2.1.48
   sucrose + H2O ⇌ beta-D-fructofuranose + alpha-D-glucose  (intracellular)
   Genes: EHI_052770

12. D-Glucoside glucohydrolase, EC 3.2.1.21
   H2O + D-glucoside ⇌ a primary alcohol + alpha-D-glucose  (intracellular)
   Genes: EHI_007880

13. maltose glucohydrolase, EC 3.2.1.20
   maltose + H2O ⇌ 2 alpha-D-glucose  (intracellular)
   Genes: EHI_052770 or EHI_098360 or EHI_148560

14. Isomaltose 6-alpha-D-glucanohydrolase, EC 3.2.1.10, 3.2.1.21
   H2O + isomaltose ⇌ D-glucopyranose + alpha-D-glucose  (intracellular)
   Genes: EHI_130690

15. alpha-D-Glucose 6-phosphate phosphohydrolase, EC 3.1.3.9
   H2O + alpha-D-glucose 6-phosphate(2-) ⇌ phosphate + alpha-D-glucose  (intracellular)
   Genes: EHI_098290 or EHI_098560

16. 1,4-alpha-D-Glucan:1,4-alpha-D-glucan 4-alpha-D-glycosyltransferase, EC 2.4.1.25
   maltose ⇌ D-glucopyranose + linear maltodextrin  (intracellular)
   Genes: EHI_098360 or EHI_148560 or EHI_052770

17. ADP-glucose:1,4-alpha-D-glucan 4-alpha-D-glucosyltransferase, EC 2.4.1.21
   linear maltodextrin + ADP ⇌ ADP-D-glucose + linear maltodextrin  (intracellular)
   Genes: EHI_085980

18. ATP:D-fructose 6-phosphotransferase, EC 2.7.1.1, 2.7.1.4
   H(+) + ADP + beta-D-fructofuranose 6-phosphate(2-) ⇌ beta-D-fructofuranose + ATP  (intracellular)
   Genes: EHI_098290 or EHI_098560 or EHI_054510

19. cellobiose glucohydrolase, EC 3.2.1.21
   H2O + cellobiose ⇌ 2 beta-D-glucose  (intracellular)
   Genes: EHI_007880

20. 1,4-beta-D-Glucan glucohydrolase, EC 3.2.1.21
   H2O + Cellulose ⇌ beta-D-glucose + Cellulose  (intracellular)
   Genes: EHI_007880

Genes: EHI_047730, EHI_110120, EHI_185280, EHI_098290, EHI_098560, EHI_000440, EHI_054510, EHI_007880, EHI_052770, EHI_098360, EHI_106090, EHI_009020, EHI_035700, EHI_049700, EHI_148800, EHI_152880, EHI_148560, EHI_096830, EHI_085980, EHI_130690